# Protein modification > cysteine disulfide formation > chloroplast > protein disulfide isomerase (LQY1)

Organism: Brassica oleracea
Source: MapMan bin assignment (PLAZA 5.0)

Genes assigned to this bin (2):
- BolC6t40002H
- BolC2t09326H

Identifier: 18.12.2.2
Parent bin: Protein modification > cysteine disulfide formation > chloroplast
